A KEGG organism pathway
Organism: Streptomyces cadmiisoli (Prokaryotes > Bacteria > Actinomycetota > Streptomyces)
Derived from the reference map by orthology, which does not show that the pathway is active here.

Reaction sequence 1 (genes listed for only part of it)
1) GTP => 2,5-Diamino-6-(5-phospho-D-ribosylamino)pyrimidin-4(3H)-one. GTP + 4 H2O <=> Formate + 2,5-Diamino-6-(5-phospho-D-ribosylamino)pyrimidin-4(3H)-one + 2 Orthophosphate (R00425, EC 3.5.4.25). Catalysed by GTP cyclohydrolase II: ribA (DN051_09040), DN051_20915; 3,4-dihydroxy 2-butanone 4-phosphate synthase / GTP cyclohydrolase II: DN051_31450.
2) 2,5-Diamino-6-(5-phospho-D-ribosylamino)pyrimidin-4(3H)-one => 5-Amino-6-(5'-phosphoribosylamino)uracil. Reaction R03459. No gene is listed for this step.
3) 5-Amino-6-(5'-phosphoribosylamino)uracil => 5-Amino-6-(5'-phospho-D-ribitylamino)uracil. Reaction R03458. No gene is listed for this step.
4) 5-Amino-6-(5'-phospho-D-ribitylamino)uracil => 5-Amino-6-(1-D-ribitylamino)uracil. 5-Amino-6-(5'-phospho-D-ribitylamino)uracil + H2O <=> 5-Amino-6-(1-D-ribitylamino)uracil + Orthophosphate (R07280, EC 3.1.3.104). Catalysed by FMN hydrolase / 5-amino-6-(5-phospho-D-ribitylamino)uracil phosphatase: DN051_37165.
5) New starting compound: D-Ribulose 5-phosphate => L-3,4-Dihydroxybutan-2-one 4-phosphate. D-Ribulose 5-phosphate <=> L-3,4-Dihydroxybutan-2-one 4-phosphate + Formate (R07281, EC 4.1.99.12). Catalysed by 3,4-dihydroxy 2-butanone 4-phosphate synthase: ribB (DN051_37030); 3,4-dihydroxy 2-butanone 4-phosphate synthase / GTP cyclohydrolase II: DN051_31450.
6) 5-Amino-6-(1-D-ribitylamino)uracil + L-3,4-Dihydroxybutan-2-one 4-phosphate => 6,7-Dimethyl-8-(D-ribityl)lumazine. 5-Amino-6-(1-D-ribitylamino)uracil + L-3,4-Dihydroxybutan-2-one 4-phosphate <=> 6,7-Dimethyl-8-(D-ribityl)lumazine + 2 H2O + Orthophosphate (R04457, EC 2.5.1.78). Catalysed by 6,7-dimethyl-8-ribityllumazine synthase: DN051_31455.
7) 6,7-Dimethyl-8-(D-ribityl)lumazine => Riboflavin. 2 6,7-Dimethyl-8-(D-ribityl)lumazine <=> Riboflavin + 5-Amino-6-(1-D-ribitylamino)uracil (R00066, EC 2.5.1.9). Catalysed by riboflavin synthase: DN051_31440.
8) Riboflavin => FMN. ATP + Riboflavin <=> ADP + FMN (R00549, EC 2.7.1.26). Catalysed by riboflavin kinase / FMN adenylyltransferase: DN051_03645, DN051_11880.
9) FMN => FAD. ATP + FMN <=> Diphosphate + FAD (R00161, EC 2.7.7.2). Catalysed by riboflavin kinase / FMN adenylyltransferase: DN051_03645, DN051_11880.

Further reactions
* FMN => Riboflavin. FMN + H2O <=> Riboflavin + Orthophosphate (R00548, EC 3.1.3.102). Catalysed by FMN hydrolase / 5-amino-6-(5-phospho-D-ribitylamino)uracil phosphatase: DN051_37165.
* Dimethylallyl phosphate + Reduced FMN => Prenylated FMNH2. Dimethylallyl phosphate + Reduced FMN <=> Prenylated FMNH2 + Orthophosphate (R11225, EC 2.5.1.129). Catalysed by flavin prenyltransferase: DN051_17590.
* FMN => Reduced FMN. Reduced FMN + NADP+ <=> FMN + NADPH + H+ (R05706, EC 1.5.1.38). Catalysed by FMN reductase: ssuE (DN051_10925), DN051_17700.

Name of this pathway: Riboflavin metabolism - Streptomyces cadmiisoli
KEGG pathway scad00740
Class: Metabolism > Metabolism of cofactors and vitamins
